Protoporphyrin-IX biosynthesis in Paramormyrops kingsleyae

Class: Porphyrin-containing compound metabolism. Proteins placed by automatic annotation (unreviewed entries).

Sub-pathway: 5-aminolevulinate from glycine
Step 1 of 1: 5-aminolevulinate synthase (EC 2.3.1.37). Genes: ENSPKIG00000025086.1 (A0A3B3QUP4), ENSPKIG00000017065.1 (A0A3B3TBT0)
  succinyl-CoA + glycine + H(+) = 5-aminolevulinate + CO2 + CoA [RHEA:12921]

Sub-pathway: coproporphyrinogen-III from 5-aminolevulinate
Step 1 of 4: porphobilinogen synthase (EC 4.2.1.24). Genes: ENSPKIG00000017469.1 (A0A3B3TDS8)
  2 5-aminolevulinate = porphobilinogen + 2 H2O + H(+) [RHEA:24064]
Step 2 of 4: hydroxymethylbilane synthase (EC 2.5.1.61). Genes: ENSPKIG00000018879.1 (A0A3B3Q1K9), ENSPKIG00000019391.1 (A0A3B3Q401)
  4 porphobilinogen + H2O = hydroxymethylbilane + 4 NH4(+) [RHEA:13185]
Step 3 of 4: uroporphyrinogen-III synthase (EC 4.2.1.75). Genes: ENSPKIG00000003751.1 (A0A3B3RIA1)
  hydroxymethylbilane = uroporphyrinogen III + H2O [RHEA:18965]
Step 4 of 4: uroporphyrinogen decarboxylase (EC 4.1.1.37). Genes: ENSPKIG00000010701.1 (A0A3B3SFF1)
  uroporphyrinogen III + 4 H(+) = coproporphyrinogen III + 4 CO2 [RHEA:19865]
  uroporphyrinogen I + 4 H(+) = coproporphyrinogen I + 4 CO2 [RHEA:31239]

Sub-pathway: protoporphyrinogen-IX from coproporphyrinogen-III (O2 route)
Step 1 of 1: coproporphyrinogen oxidase (EC 1.3.3.3). Genes: ENSPKIG00000008002.1 (A0A3B3S2K6)
  coproporphyrinogen III + O2 + 2 H(+) = protoporphyrinogen IX + 2 CO2 + 2 H2O [RHEA:18257]

Sub-pathway: protoporphyrin-IX from protoporphyrinogen-IX
Step 1 of 1: protoporphyrinogen oxidase (EC 1.3.3.4). Genes: ENSPKIG00000019041.1 (A0A3B3Q4K1)
  protoporphyrinogen IX + 3 O2 = protoporphyrin IX + 3 H2O2 [RHEA:25576]

Not placed at a step:
Other members. Genes: ENSPKIG00000018879.1 (A0A3B3Q1M8), ENSPKIG00000008002.1 (A0A3B3S2Q2)
